A KEGG organism pathway
Organism: Streptomyces niveus (Prokaryotes > Bacteria > Actinomycetota > Streptomyces)
Projected from a reference pathway through KEGG orthologs, so not all of it need apply to this organism.

[Genes]
BBN63_10705: tRNA-Met [K14230]
BBN63_10715: tRNA-Met [K14230]
BBN63_13185: tRNA-Met [K14230]
BBN63_18110: tRNA-Met [K14230]
BBN63_24280: tRNA-Met [K14230]
BBN63_02225: molecular chaperone DnaK [K04043]
BBN63_15165: molecular chaperone DnaK [K04043]
BBN63_15855: 2-alkenal reductase [K04043]
BBN63_12605: chaperonin GroL [K04077; EC 5.6.1.7]
BBN63_19010: chaperonin GroL [K04077; EC 5.6.1.7]

This pathway is Integrated stress response (ISR) signaling pathway - Streptomyces niveus.
KEGG pathway snw04156
Class: Cellular Processes > Cell growth and death
